Organism: Physcomitrium patens
Source: MapMan bin assignment (MapMan store resource 542)

Genes assigned to this bin (4):
pp3c10_6850v3.1, pp3c1_7450v3.1, pp3c26_5140v3.1, pp3c4_25980v3.1

MapMan bin: Protein modification > phosphorylation > CMGC protein kinase superfamily > protein kinase (STN)
Identifier: 18.4.3.8
Parent bin: Protein modification > phosphorylation > CMGC protein kinase superfamily
